Thiamine diphosphate biosynthesis in Fusarium longipes

Class: Cofactor biosynthesis. Proteins placed by automatic annotation (unreviewed entries).

Sub-pathway: thiamine diphosphate from thiamine
Step 1 of 1: thiamine diphosphokinase (EC 2.7.6.2). Genes: FLONG3_3696 (A0A395T129)
  thiamine + ATP = thiamine diphosphate + AMP + H(+) [RHEA:11576]

Sub-pathway: thiamine phosphate from 4-amino-2-methyl-5-diphosphomethylpyrimidine and 4-methyl-5-(2-phosphoethyl)-thiazole
Step 1 of 1: thiamine phosphate synthase (EC 2.5.1.3); hydroxyethylthiazole kinase (EC 2.7.1.50). Genes: FLONG3_6835 (A0A395SJG4)
  2-(2-carboxy-4-methylthiazol-5-yl)ethyl phosphate + 4-amino-2-methyl-5-(diphosphooxymethyl)pyrimidine + 2 H(+) = thiamine phosphate + CO2 + diphosphate [RHEA:47848]
  2-[(2R,5Z)-2-carboxy-4-methylthiazol-5(2H)-ylidene]ethyl phosphate + 4-amino-2-methyl-5-(diphosphooxymethyl)pyrimidine + 2 H(+) = thiamine phosphate + CO2 + diphosphate [RHEA:47844]
  4-methyl-5-(2-phosphooxyethyl)-thiazole + 4-amino-2-methyl-5-(diphosphooxymethyl)pyrimidine + H(+) = thiamine phosphate + diphosphate [RHEA:22328]
  5-(2-hydroxyethyl)-4-methylthiazole + ATP = 4-methyl-5-(2-phosphooxyethyl)-thiazole + ADP + H(+) [RHEA:24212]

Not placed at a step:
Member. Genes: FLONG3_8008 (A0A395S9U3)
  N(6)-(pyridoxal phosphate)-L-lysyl-[4-amino-5-hydroxymethyl-2-methylpyrimidine phosphate synthase] + L-histidyl-[4-amino-5-hydroxymethyl-2-methylpyrimidine phosphate synthase] + 2 Fe(3+) + 4 H2O = L-lysyl-[4-amino-5-hydroxymethyl-2-methylpyrimidine phosphate synthase] + (2S)-2-amino-5-hydroxy-4-oxopentanoyl-[4-amino-5-hydroxymethyl-2-methylpyrimidine phosphate synthase] + 4-amino-2-methyl-5-(phosphooxymethyl)pyrimidine + 3-oxopropanoate + 2 Fe(2+) + 2 H(+) [RHEA:65756]
